MapMan bin: Redox homeostasis > thiol-based redox regulation > peroxiredoxin activities > type-2 peroxiredoxin (PrxII)
Species: Manihot esculenta
Database: MapMan bin assignment (MapMan store resource 540)
Identifier: 10.4.2.4
Parent bin: Redox homeostasis > thiol-based redox regulation > peroxiredoxin activities

Genes assigned to this bin (5):
LOC110604220, LOC110610451, LOC110611745, LOC110611747, manes.09g059900
